Protein modification > phosphorylation > protein kinase (NAK)
Brassica rapa, MapMan bin assignment (PLAZA 5.0)

Identifier: 18.4.13
Parent bin: Protein modification > phosphorylation

Genes assigned to this bin (5):
BraA05t20218Z BraA10t44899Z BraA03t09713Z BraA02t04943Z BraA03t11115Z
